Cytoskeleton organisation > microtubular network > microtubule Tubulin heterodimer formation > Augmin gamma-Tubulin Ring Complex recruiting complex > component AUG6
Vanilla planifolia, MapMan bin assignment (PLAZA 5.0)

Identifier: 20.1.2.2.6
Parent bin: Cytoskeleton organisation > microtubular network > microtubule Tubulin heterodimer formation > Augmin gamma-Tubulin Ring Complex recruiting complex

Genes assigned to this bin (1):
- HPP92_006269
